Pyrimidine salvage in Tepidanaerobacter acetatoxydans Re1

Genome GCF_000213235.1 (Clostridia); 8 of 11 orthologous groups present.

- Cdd, Cytidine deaminase (COG0295; EC 3.5.4.5): TEPRE1_RS09935 (WP_013779042.1, 130 aa)
- SsnA, Cytosine deaminase (COG0402; EC 3.5.4.1): TEPRE1_RS09600 (WP_013778977.1, 428 aa)
- Upp, Uracil phosphoribosyltransferase (COG0035; EC 2.4.2.9): TEPRE1_RS10495 (WP_013779153.1, 209 aa)
- PyrR, Uracil phosphoribosyltransferase (COG2065; EC 2.4.2.9): TEPRE1_RS07390 (WP_013778545.1, 178 aa)
- Udk, Uridine kinase (COG0572; EC 2.7.1.48): TEPRE1_RS04085 (WP_013777913.1, 550 aa)
- DeoA, Thymidine phosphorylase (COG0213; EC 2.4.2.4): TEPRE1_RS09930 (WP_013779041.1, 442 aa)
- NrdA, Ribonucleotide reductase alpha subunit (COG0209; EC 1.17.4.1): TEPRE1_RS13330 (WP_013779236.1, 1225 aa)
- Tdk, Thymidine kinase (COG1435; EC 2.7.1.21): TEPRE1_RS10945 (WP_013779235.1, 187 aa)
Not found in this genome: NrdB (COG0208), Udp (COG2820), URH1 (COG1957)
